Organism: Natrarchaeobaculum aegyptiacum JWNM-HA 15, genome GCF_002156705.1 (Euryarchaeota); 3 of 7 orthologous groups of one pathway present.

- Dcd, dCTP deaminase (COG0717; EC 3.5.4.13): B1756_RS03400 (WP_086887277.1, 200 aa), B1756_RS13355 (WP_086888990.1, 160 aa)
  dCTP + H2O + H(+) = dUTP + NH4(+)
- ThyA, Thymidylate synthase (COG0207; EC 2.1.1.45): B1756_RS14350 (WP_086889156.1, 236 aa), B1756_RS18100 (WP_086889820.1, 338 aa)
  dUMP + (6R)-5,10-methylene-5,6,7,8-tetrahydrofolate = 7,8-dihydrofolate + dTMP
- Tmk, Thymidylate kinase (COG0125; EC 2.7.4.9): B1756_RS17540 (WP_086889721.1, 202 aa)
  dTMP + ATP = dTDP + ADP
Not found in this genome: NrdD (COG1328), Dut (COG0756), Dut2 (COG4508), ThyX (COG1351)

Pathway or system: Thymidylate biosynthesis.
